Glyoxylate and dicarboxylate metabolism in Streptomyces megasporus NRRL B 16372
Subsystem of EMBL GEMs Streptomyces megasporus NRRL B 16372, a genome-scale metabolic model of Streptomyces megasporus NRRL B 16372. It holds 3 reactions and 4 genes.
The model file names no subsystems; reactions are grouped by the subsystem or pathway that their identifiers have in BiGG, VMH, KEGG or MetaCyc, so a group may be only a fragment of its pathway.

1. Glycolate oxidase (GLYCTO1), EC 1.1.3.15
   Glycolate + O2 => Glyoxylate + Hydrogen peroxide  (cytosol)
   Genes: WP_031510701.1 or WP_051717743.1

2. Glyoxylate oxidase (GLXO1)
   Glyoxylate + H2O + NAD+ => 2 H+ + NADH + Oxalate  (cytosol)
   Genes: WP_031506361.1 or WP_031510292.1

3. Serine-glyoxilate aminotransferase (SPT_syn), EC 2.6.1.45
   Glyoxylate + L-Serine <=> Glycine + Hydroxypyruvate  (cytosol)